Organism: Mus musculus (translated from human by orthology)

Regulation collected from pathway and interaction resources:
- Foxp3 (Forkhead box protein P3) regulates transcription of [this gene product] [HTRIdb; PMID 20554955]

Target: Oaf
Identifier: Q8QZR4
Protein name: Out at first protein homolog